# Butanoate metabolism - Streptococcus intermedius JTH08
KEGG pathway sie00650
Organism: Streptococcus intermedius JTH08 (Prokaryotes > Bacteria > Bacilli > Streptococcus)
Genes are placed on KEGG's reference pathway by orthology. The organism may not use every step.
Class: Metabolism > Carbohydrate metabolism

## Reactions
  Acetoacetyl-CoA + Acetyl-CoA => (S)-3-Hydroxy-3-methylglutaryl-CoA. (S)-3-Hydroxy-3-methylglutaryl-CoA + CoA <=> Acetyl-CoA + H2O + Acetoacetyl-CoA (R01978, EC 2.3.3.10). Catalysed by hydroxymethylglutaryl-CoA synthase: mvaS (SCIM_0186).
  Pyruvate => Acetyl-CoA. Acetyl-CoA + Formate <=> CoA + Pyruvate (R00212, EC 2.3.1.54). Catalysed by formate C-acetyltransferase: pflB (SCIM_0189).
  Pyruvate => (S)-2-Acetolactate. (S)-2-Acetolactate + CO2 <=> 2 Pyruvate (R00226, EC 2.2.1.6). Catalysed by acetolactate synthase I/II/III large subunit: alsS (SCIM_1130).
  (S)-2-Acetolactate => (R)-Acetoin. (S)-2-Acetolactate <=> (R)-Acetoin + CO2 (R02948, EC 4.1.1.5). Catalysed by acetolactate decarboxylase: aldB (SCIM_1129).
  (R)-Acetoin <=> (R,R)-Butane-2,3-diol. (R,R)-Butane-2,3-diol + NAD+ <=> (R)-Acetoin + NADH + H+ (R02946, EC 1.1.1.4). Catalysed by (R,R)-butanediol dehydrogenase / meso-butanediol dehydrogenase / diacetyl reductase: SCIM_1277.
  Diacetyl => (R)-Acetoin. (R)-Acetoin + NAD+ <=> Diacetyl + NADH + H+ (R02855, EC 1.1.1.303). Catalysed by (R,R)-butanediol dehydrogenase / meso-butanediol dehydrogenase / diacetyl reductase: SCIM_1277.
  Pyruvate => Acetyl-CoA. 2 Reduced ferredoxin + Acetyl-CoA + CO2 + 2 H+ <=> 2 Oxidized ferredoxin + Pyruvate + CoA (R01196, EC 1.2.7.1). Catalysed by pyruvate-ferredoxin/flavodoxin oxidoreductase: SCIM_0646.
  Butanal => Butanoyl-CoA. Butanal + CoA + NAD+ <=> Butanoyl-CoA + NADH + H+ (R01172, EC 1.2.1.10). Catalysed by acetaldehyde dehydrogenase (acetylating): SCIM_0644; acetaldehyde dehydrogenase / alcohol dehydrogenase: adhE (SCIM_0062).
  meso-2,3-Butanediol <=> (S)-Acetoin. meso-2,3-Butanediol + NAD+ <=> (S)-Acetoin + NADH + H+ (R10504, EC 1.1.1.-). Catalysed by (R,R)-butanediol dehydrogenase / meso-butanediol dehydrogenase / diacetyl reductase: SCIM_1277.
